DUMP biosynthesis in Halogeometricum rufum

Class: Pyrimidine metabolism. Proteins placed by automatic annotation (unreviewed entries).

Sub-pathway: dUMP from dCTP (dUTP route)
Step 1 of 2: dCTP deaminase (EC 3.5.4.13). Genes: dcd (SAMN04487947_0902, A0A1I6GC17)
  dCTP + H2O + H(+) = dUTP + NH4(+) [RHEA:22680]
